Fatty acid biosynthesis in Zavarzinia aquatilis

Class: Lipid metabolism. Proteins placed by automatic annotation (unreviewed entries).

Member: enoyl-[acyl-carrier-protein] reductase (NADH) (EC 1.3.1.9). Genes: DKG74_12830 (A0A317E4M6), DKG74_07675 (A0A317EGY5)
  a 2,3-saturated acyl-[ACP] + NAD(+) = a (2E)-enoyl-[ACP] + NADH + H(+) [RHEA:10240]
Member: beta-ketoacyl-[acyl-carrier-protein] synthase III (EC 2.3.1.180). Genes: fabH (DKG74_17760, A0A317DXW3)
  malonyl-[ACP] + acetyl-CoA + H(+) = 3-oxobutanoyl-[ACP] + CO2 + CoA [RHEA:12080]
Member: 3-oxoacyl-[acyl-carrier-protein] reductase (EC 1.1.1.100). Genes: fabG (DKG74_11155, A0A317E8D2)
  a (3R)-hydroxyacyl-[ACP] + NADP(+) = a 3-oxoacyl-[ACP] + NADPH + H(+) [RHEA:17397]
Member: beta-ketoacyl-[acyl-carrier-protein] synthase I (EC 2.3.1.41); beta-ketoacyl-[acyl-carrier-protein] synthase II (EC 2.3.1.179). Genes: fabF (DKG74_11165, A0A317EC85)
  a fatty acyl-[ACP] + malonyl-[ACP] + H(+) = a 3-oxoacyl-[ACP] + holo-[ACP] + CO2 [RHEA:22836]
  (9Z)-hexadecenoyl-[ACP] + malonyl-[ACP] + H(+) = 3-oxo-(11Z)-octadecenoyl-[ACP] + holo-[ACP] + CO2 [RHEA:55040]
Other members. Genes: acpP (DKG74_11160, A0A317E8R1), accB (DKG74_02000, A0A317EKH6)
